Valine, leucine and isoleucine degradation in Gordonia shandongensis DSM 45094
Subsystem of EMBL GEMs Gordonia shandongensis DSM 45094, a genome-scale metabolic model of Gordonia shandongensis DSM 45094. It holds 3 reactions and 3 genes.
The model file names no subsystems; reactions are grouped by the subsystem or pathway that their identifiers have in BiGG, VMH, KEGG or MetaCyc, so a group may be only a fragment of its pathway.

1. 2 Methylprop 2 enoyl CoA  2 Methylbut 2 enoyl CoA (ECOAH9ir), EC 4.2.1.17
   H2O + Trans-2-Methylbut-2-enoyl-CoA <=> (S)-3-Hydroxy-2-methylbutyryl-CoA  (cytosol)
   Genes: WP_026917462.1 or WP_026918789.1

2. 3 hydroxyacyl CoA dehydrogenase  2 Methylacetoacetyl CoA (HACD9), EC 1.1.1.35
   NAD+ + (S)-3-Hydroxy-2-methylbutyryl-CoA <=> H+ + NADH + 2-Methyl-3-acetoacetyl-CoA  (cytosol)

3. 2-Methylacetyl-CoA thiolase (MACCOAT), EC 2.3.1.9
   CoA + 2-Methyl-3-acetoacetyl-CoA => Acetyl-CoA + Propanoyl-CoA  (cytosol)
   Genes: WP_026919389.1

Genes: WP_026917462.1, WP_026918789.1, WP_026919389.1